7,8-dihydroneopterin triphosphate biosynthesis in Ideonella dechloratans

Class: Cofactor biosynthesis. Proteins placed by automatic annotation (unreviewed entries).

Sub-pathway: 7,8-dihydroneopterin triphosphate from GTP
Step 1 of 1: GTP cyclohydrolase I (EC 3.5.4.16). Genes: F7Q92_13360 (A0A643FAG2), folE2 (F7Q92_10230, A0A643FEN6)
  GTP + H2O = 7,8-dihydroneopterin 3'-triphosphate + formate + H(+) [RHEA:17473]
